A KEGG organism pathway
Organism: Pseudarthrobacter defluvii (Prokaryotes > Bacteria > Actinomycetota > Pseudarthrobacter)
Genes are placed on KEGG's reference pathway by orthology. The organism may not use every step.
Only part of this genome's gene assignments is listed here.

Reactions:
* L-Glutamate => gamma-L-Glutamyl-L-cysteine. ATP + L-Glutamate + L-Cysteine <=> ADP + Orthophosphate + gamma-L-Glutamyl-L-cysteine (R00894, EC 6.3.2.2). Catalysed by glutamate---cysteine ligase / carboxylate-amine ligase: JCQ34_13145, JCQ34_15225, JCQ34_17835.
* 5-Oxoproline => L-Glutamate. ATP + 5-Oxoproline + 2 H2O <=> ADP + Orthophosphate + L-Glutamate (R00251, EC 3.5.2.9). Catalysed by 5-oxoprolinase (ATP-hydrolysing) subunit A: JCQ34_01890, JCQ34_04580.
* Glutathione => Glutathione disulfide. Hydrogen peroxide + 2 Glutathione <=> Glutathione disulfide + 2 H2O (R00274, EC 1.11.1.9). Catalysed by glutathione peroxidase: JCQ34_02685.
* Glutathione => Cys-Gly + L-Glutamate. Glutathione + H2O <=> Cys-Gly + L-Glutamate (R00494, EC 3.4.19.13). Catalysed by gamma-glutamyltranspeptidase / glutathione hydrolase: JCQ34_05105, ggt (JCQ34_18570).
* Cys-Gly => Glycine + L-Cysteine. Cys-Gly + H2O <=> L-Cysteine + Glycine (R00899, EC 3.4.11.1, 3.4.11.2). Catalysed by leucyl aminopeptidase: JCQ34_07765; aminopeptidase N: pepN (JCQ34_09375), pepN (JCQ34_10870).
* Glutathione + L-Amino acid => (5-L-Glutamyl)-L-amino acid + Cys-Gly. Glutathione + L-Amino acid <=> Cys-Gly + (5-L-Glutamyl)-L-amino acid (R01262, EC 2.3.2.2). Catalysed by gamma-glutamyltranspeptidase / glutathione hydrolase: JCQ34_05105, ggt.
* R-S-Glutathione => R-S-Cysteinylglycine + L-Glutamate. R-S-Glutathione + H2O <=> R-S-Cysteinylglycine + L-Glutamate (R03916, EC 2.3.2.2). Catalysed by gamma-glutamyltranspeptidase / glutathione hydrolase: JCQ34_05105, ggt.
* R-S-Cysteinylglycine => S-Substituted L-cysteine + Glycine. R-S-Cysteinylglycine + H2O <=> S-Substituted L-cysteine + Glycine (R04951, EC 3.4.11.1, 3.4.11.2). Catalysed by leucyl aminopeptidase: JCQ34_07765; aminopeptidase N: pepN.
* NADP+ => NADPH. Isocitrate + NADP+ <=> 2-Oxoglutarate + CO2 + NADPH + H+ (R00267, EC 1.1.1.42). Catalysed by isocitrate dehydrogenase: JCQ34_05420.
* NADP+ => NADPH. 6-Phospho-D-gluconate + NADP+ <=> D-Ribulose 5-phosphate + CO2 + NADPH + H+ (R01528, EC 1.1.1.44). Catalysed by 6-phosphogluconate dehydrogenase: gnd (JCQ34_00015), gndA (JCQ34_11060).
* NADP+ => NADPH. beta-D-Glucose 6-phosphate + NADP+ <=> D-Glucono-1,5-lactone 6-phosphate + NADPH + H+ (R02736, EC 1.1.1.363, 1.1.1.49). Catalysed by glucose-6-phosphate 1-dehydrogenase: JCQ34_09165, JCQ34_11225.

This pathway is Glutathione metabolism - Pseudarthrobacter defluvii.
KEGG pathway pdel00480
Class: Metabolism > Metabolism of other amino acids
